MapMan bin: Chromatin organisation > post-translational histone modification > histone acetylation
Species: Eucalyptus grandis
Database: MapMan bin assignment (PLAZA 5.0)
Identifier: 12.3.1
Parent bin: Chromatin organisation > post-translational histone modification
Child terms with annotated genes: Chromatin organisation > post-translational histone modification > histone acetylation > NuA4 histone acetyltransferase complex (16); Chromatin organisation > post-translational histone modification > histone acetylation > histone acetyltransferase (HAC/HPCAT) (2)

Chromatin organisation > post-translational histone modification > histone acetylation > NuA4 histone acetyltransferase complex (16):
LOC104418432 LOC104418499 LOC104419662 LOC104419665 LOC104421323 LOC104421522 LOC104425727 LOC104426575 LOC104426834 LOC104442831 LOC104447748 LOC104450725 LOC104450965 LOC104453903 LOC104456065 LOC104456538

Chromatin organisation > post-translational histone modification > histone acetylation > histone acetyltransferase (HAC/HPCAT) (2):
- LOC104422080 (histone acetyltransferase HAC12)
- LOC104450723 (histone acetyltransferase HAC1)
